Organism: Penicillium digitatum PHI26. Proteins placed by automatic annotation (unreviewed entries).

Member: 4-hydroxybenzoate polyprenyltransferase (EC 2.5.1.39). Genes: PDIG_84280 (K9F858)
  an all-trans-polyprenyl diphosphate + 4-hydroxybenzoate = a 4-hydroxy-3-(all-trans-polyprenyl)benzoate + diphosphate [RHEA:44504]
Other members. Genes: PDIG_49730 (K9FPG2), PDIG_16700 (K9GR75)

Pathway: terpenoid biosynthesis (secondary metabolite biosynthesis) in Penicillium digitatum PHI26.
